L-lysine biosynthesis via DAP pathway in Pedobacter yonginensis

Class: Amino-acid biosynthesis. Proteins placed by automatic annotation (unreviewed entries).

Sub-pathway: (S)-tetrahydrodipicolinate from L-aspartate
Step 1 of 4: aspartate kinase (EC 2.7.2.4). Genes: DHW03_05390 (A0A317ES71), DHW03_03860 (A0A317ET30)
  L-aspartate + ATP = 4-phospho-L-aspartate + ADP [RHEA:23776]
Step 1 of 4: aspartate kinase (EC 2.7.2.4); homoserine dehydrogenase (EC 1.1.1.3). Genes: DHW03_07920 (A0A317EKZ9)
  L-aspartate + ATP = 4-phospho-L-aspartate + ADP [RHEA:23776]
  L-homoserine + NAD(+) = L-aspartate 4-semialdehyde + NADH + H(+) [RHEA:15757]
  L-homoserine + NADP(+) = L-aspartate 4-semialdehyde + NADPH + H(+) [RHEA:15761]
Step 2 of 4: aspartate-semialdehyde dehydrogenase (EC 1.2.1.11). Genes: asd (DHW03_12255, A0A317ENZ4)
  L-aspartate 4-semialdehyde + phosphate + NADP(+) = 4-phospho-L-aspartate + NADPH + H(+) [RHEA:24284]
Step 3 of 4: 4-hydroxy-tetrahydrodipicolinate synthase (EC 4.3.3.7). Genes: dapA (DHW03_16855, A0A317EN24)
  L-aspartate 4-semialdehyde + pyruvate = (2S,4S)-4-hydroxy-2,3,4,5-tetrahydrodipicolinate + H2O + H(+) [RHEA:34171]
Step 4 of 4: 4-hydroxy-tetrahydrodipicolinate reductase (EC 1.17.1.8). Genes: dapB (DHW03_12440, A0A317EJS1)
  (S)-2,3,4,5-tetrahydrodipicolinate + NAD(+) + H2O = (2S,4S)-4-hydroxy-2,3,4,5-tetrahydrodipicolinate + NADH + H(+) [RHEA:35323]
  (S)-2,3,4,5-tetrahydrodipicolinate + NADP(+) + H2O = (2S,4S)-4-hydroxy-2,3,4,5-tetrahydrodipicolinate + NADPH + H(+) [RHEA:35331]

Sub-pathway: DL-2,6-diaminopimelate from LL-2,6-diaminopimelate
Step 1 of 1: diaminopimelate epimerase (EC 5.1.1.7). Genes: dapF (DHW03_08360, A0A317EQW6)
  (2S,6S)-2,6-diaminopimelate = meso-2,6-diaminopimelate [RHEA:15393]

Sub-pathway: L-lysine from DL-2,6-diaminopimelate
Step 1 of 1: diaminopimelate decarboxylase (EC 4.1.1.20). Genes: lysA (DHW03_03865, A0A317EPZ3)
  meso-2,6-diaminopimelate + H(+) = L-lysine + CO2 [RHEA:15101]
